Clusters of the STRING functional association network
Organism: Oryza nivara

Iron-sulfur cluster assembly, and BolA protein: A0A0E0FF02, A0A0E0FFP0, A0A0E0FH03, A0A0E0FHV8, A0A0E0FML3, A0A0E0FQK0, A0A0E0FU73, A0A0E0FVA1, A0A0E0FW56, A0A0E0FXS0, A0A0E0G7R2, A0A0E0GA63, A0A0E0GGY8, A0A0E0GJ35, A0A0E0GLK4, A0A0E0GN06, A0A0E0GU83, A0A0E0GWL2, A0A0E0H9T6, A0A0E0HI72, A0A0E0HIL7, A0A0E0HR37, A0A0E0IFD2, A0A0E0IH71, A0A0E0IHY0, A0A0E0IZ22, A0A0E0J1W2, A0A0E0J7F4, A0A0E0J7F8, A0A0E0J938, A0A0E0JA11, A0A0E0JBV7
Iron-sulfur cluster assembly, and Prosthetic group metabolic process: A0A0E0FF02, A0A0E0FFP0, A0A0E0FHV8, A0A0E0FQK0, A0A0E0FU73, A0A0E0FVA1, A0A0E0FXS0, A0A0E0G7R2, A0A0E0GLK4, A0A0E0GN06, A0A0E0GU83, A0A0E0HI72, A0A0E0HIL7, A0A0E0IFD2, A0A0E0IHY0, A0A0E0J938, A0A0E0JA11, A0A0E0JBV7
[2Fe-2S] cluster assembly, and Iron incorporation into metallo-sulfur cluster: A0A0E0FHV8, A0A0E0FQK0, A0A0E0FU73, A0A0E0FXS0, A0A0E0G7R2, A0A0E0GN06, A0A0E0HIL7, A0A0E0IHY0, A0A0E0J938, A0A0E0JA11
[2Fe-2S] cluster assembly, and LYRM4, LYR domain: A0A0E0FU73, A0A0E0FXS0, A0A0E0GN06, A0A0E0HIL7, A0A0E0IHY0
[2Fe-2S] cluster assembly, and Cysteine desulfurase: A0A0E0FHV8, A0A0E0FQK0, A0A0E0G7R2, A0A0E0J938, A0A0E0JA11
Mostly uncharacterized, incl. Leucine Rich repeat, and Structural constituent of cell wall: A0A0E0FGC1, A0A0E0FGS1, A0A0E0FGS2, A0A0E0FNT9, A0A0E0FP86, A0A0E0FWX2, A0A0E0G1I5, A0A0E0G1M8, A0A0E0G2D7, A0A0E0G3T2, A0A0E0G6X9, A0A0E0G9T5, A0A0E0GB83, A0A0E0GFV0, A0A0E0GPF9, A0A0E0GQV9, A0A0E0GS95, A0A0E0H783, A0A0E0H9S4, A0A0E0HBN6, A0A0E0HDZ0, A0A0E0HE58, A0A0E0HGP0, A0A0E0HIB0, A0A0E0HPY3, A0A0E0IEB0, A0A0E0IUJ8, A0A0E0IYD0, A0A0E0J3D3, A0A0E0J539, A0A0E0J6Z7, A0A0E0JA98
BolA protein, and Glutaredoxin, PICOT-like: A0A0E0FH03, A0A0E0FML3, A0A0E0FW56, A0A0E0GA63, A0A0E0GGY8, A0A0E0GJ35, A0A0E0GWL2, A0A0E0HR37, A0A0E0IH71, A0A0E0J7F4
Glutaredoxin, PICOT-like, and BolA protein: A0A0E0FW56, A0A0E0GGY8, A0A0E0GWL2, A0A0E0HR37, A0A0E0J7F4
Mostly uncharacterized, incl. Skotomorphogenesis, and Receptor-like protein RLP12/44/30/35: A0A0E0FGC1, A0A0E0FGS1, A0A0E0FWX2, A0A0E0G1I5, A0A0E0G1M8, A0A0E0G3T2, A0A0E0G9T5, A0A0E0GB83, A0A0E0GFV0, A0A0E0GPF9, A0A0E0GQV9, A0A0E0H783, A0A0E0H9S4, A0A0E0HBN6, A0A0E0HDZ0, A0A0E0HE58, A0A0E0HGP0, A0A0E0HIB0, A0A0E0HPY3, A0A0E0IEB0, A0A0E0J3D3, A0A0E0J6Z7, A0A0E0JA98
Mixed, incl. MIP18 family-like, and CIA complex: A0A0E0FSC3, A0A0E0FSR4, A0A0E0GTP2, A0A0E0GUG1, NBP35-2, A0A0E0H441, A0A0E0H7E1, A0A0E0HJP3, A0A0E0HKA3, A0A0E0HXB7, A0A0E0J9X3
Mixed, incl. Skotomorphogenesis, and Leucine rich repeat: A0A0E0FGC1, A0A0E0FWX2, A0A0E0G1I5, A0A0E0G1M8, A0A0E0G3T2, A0A0E0G9T5, A0A0E0GFV0, A0A0E0GPF9, A0A0E0H9S4, A0A0E0HBN6, A0A0E0HE58, A0A0E0HIB0, A0A0E0HPY3, A0A0E0J3D3, A0A0E0J6Z7, A0A0E0JA98
CIA complex, and MIP18 family: A0A0E0GTP2, A0A0E0GUG1, A0A0E0H441, A0A0E0HXB7, A0A0E0J9X3
Molybdenum cofactor biosynthesis: A0A0E0FRM3, A0A0E0G0Z6, A0A0E0G4K5, MOCS3, MOCS3-2, A0A0E0H1P9, A0A0E0H706, A0A0E0I0B4, A0A0E0I5X2, A0A0E0JAV4
Molybdenum cofactor biosynthesis, and Cyclic pyranopterin monophosphate synthase activity: A0A0E0G0Z6, MOCS3-2, A0A0E0H1P9, A0A0E0H706, A0A0E0JAV4
Mixed, incl. Skotomorphogenesis, and Leucine rich repeat 4: A0A0E0FGC1, A0A0E0G1M8, A0A0E0G3T2, A0A0E0HBN6, A0A0E0HE58, A0A0E0HIB0
Lipoic acid metabolism: A0A0E0GLP8, LIP1P-2, LIP1, A0A0E0IBM8, A0A0E0ICB0, A0A0E0JBY3
Mixed, incl. Sulfur metabolism, and Nitrate assimilation: A0A0E0FLA2, A0A0E0FLH8, A0A0E0FLI3, A0A0E0FLI4, A0A0E0FMY4, A0A0E0FQP5, A0A0E0FRU6, A0A0E0FZI1, A0A0E0G018, A0A0E0G019, A0A0E0G041, A0A0E0G046, A0A0E0G1J3, A0A0E0G1U8, A0A0E0GAG2, A0A0E0GCC3, A0A0E0GDD5, A0A0E0GEF3, A0A0E0GIE4, A0A0E0GKS1, A0A0E0GPZ2, A0A0E0GTI6, A0A0E0GTX5, A0A0E0GUJ9, A0A0E0GVR3, A0A0E0GX58, A0A0E0H3K7, A0A0E0H6S5, A0A0E0H7D5, A0A0E0H8G5, A0A0E0HGI9, A0A0E0HJ16, A0A0E0HJ18, A0A0E0HRV8, A0A0E0HSN4, A0A0E0HVQ1, A0A0E0HW72, A0A0E0HYF5, A0A0E0I1S2, A0A0E0I2M4, A0A0E0ICU7, A0A0E0ID56, A0A0E0ID59, A0A0E0IEZ3, A0A0E0INJ8, A0A0E0INM1, A0A0E0INM2, A0A0E0IS51, A0A0E0ITA6, A0A0E0IV36, A0A0E0J1Y9, A0A0E0J4L9, A0A0E0J9J1, A0A0E0J9U7, A0A0E0JAJ2, A0A0E0JBJ4, A0A0E0JC83, A0A0E0JCX8
Mixed, incl. Sulfur metabolism, and Nitrate assimilation: A0A0E0FLA2, A0A0E0FLH8, A0A0E0FLI3, A0A0E0FLI4, A0A0E0FMY4, A0A0E0FQP5, A0A0E0FRU6, A0A0E0FZI1, A0A0E0G018, A0A0E0G019, A0A0E0G041, A0A0E0G1J3, A0A0E0G1U8, A0A0E0GAG2, A0A0E0GCC3, A0A0E0GDD5, A0A0E0GEF3, A0A0E0GIE4, A0A0E0GKS1, A0A0E0GPZ2, A0A0E0GTI6, A0A0E0GTX5, A0A0E0GUJ9, A0A0E0GVR3, A0A0E0GX58, A0A0E0H3K7, A0A0E0H6S5, A0A0E0H8G5, A0A0E0HGI9, A0A0E0HRV8, A0A0E0HSN4, A0A0E0HVQ1, A0A0E0I1S2, A0A0E0I2M4, A0A0E0ICU7, A0A0E0ID56, A0A0E0ID59, A0A0E0IEZ3, A0A0E0INJ8, A0A0E0INM1, A0A0E0INM2, A0A0E0IS51, A0A0E0ITA6, A0A0E0IV36, A0A0E0J1Y9, A0A0E0J4L9, A0A0E0J9J1, A0A0E0J9U7, A0A0E0JAJ2, A0A0E0JC83, A0A0E0JCX8
Sulfur metabolism, and Oxidoreductase activity, acting on other nitrogenous compounds as donors: A0A0E0FLA2, A0A0E0FLH8, A0A0E0FLI3, A0A0E0FLI4, A0A0E0FMY4, A0A0E0FQP5, A0A0E0FRU6, A0A0E0G018, A0A0E0G019, A0A0E0G041, A0A0E0G1J3, A0A0E0G1U8, A0A0E0GCC3, A0A0E0GDD5, A0A0E0GEF3, A0A0E0GIE4, A0A0E0GKS1, A0A0E0GPZ2, A0A0E0GTI6, A0A0E0GUJ9, A0A0E0GVR3, A0A0E0GX58, A0A0E0H3K7, A0A0E0H6S5, A0A0E0HGI9, A0A0E0HRV8, A0A0E0HSN4, A0A0E0HVQ1, A0A0E0I1S2, A0A0E0I2M4, A0A0E0ICU7, A0A0E0ID56, A0A0E0ID59, A0A0E0IEZ3, A0A0E0INJ8, A0A0E0IS51, A0A0E0J1Y9, A0A0E0J4L9, A0A0E0J9J1, A0A0E0J9U7, A0A0E0JC83
Sulfur metabolism, and Oxidoreductase activity, acting on other nitrogenous compounds as donors: A0A0E0FLA2, A0A0E0FLH8, A0A0E0FLI3, A0A0E0FLI4, A0A0E0FMY4, A0A0E0FQP5, A0A0E0FRU6, A0A0E0G018, A0A0E0G019, A0A0E0G1J3, A0A0E0G1U8, A0A0E0GCC3, A0A0E0GDD5, A0A0E0GEF3, A0A0E0GIE4, A0A0E0GTI6, A0A0E0GUJ9, A0A0E0GVR3, A0A0E0GX58, A0A0E0H3K7, A0A0E0H6S5, A0A0E0HGI9, A0A0E0HRV8, A0A0E0HSN4, A0A0E0HVQ1, A0A0E0I1S2, A0A0E0I2M4, A0A0E0ICU7, A0A0E0ID56, A0A0E0ID59, A0A0E0IEZ3, A0A0E0INJ8, A0A0E0J1Y9, A0A0E0J4L9, A0A0E0J9U7, A0A0E0JC83
Mixed, incl. Flavoprotein pyridine nucleotide cytochrome reductase, and Nitrate transporter: A0A0E0FLH8, A0A0E0FLI4, A0A0E0FMY4, A0A0E0FQP5, A0A0E0FRU6, A0A0E0G018, A0A0E0G019, A0A0E0G1U8, A0A0E0GCC3, A0A0E0GDD5, A0A0E0GUJ9, A0A0E0GVR3, A0A0E0H6S5, A0A0E0HGI9, A0A0E0HVQ1, A0A0E0I1S2, A0A0E0ICU7, A0A0E0ID56, A0A0E0ID59, A0A0E0IEZ3, A0A0E0INJ8, A0A0E0J9U7, A0A0E0JC83
Mixed, incl. Eukaryotic molybdopterin oxidoreductase, and Thiosulfate sulfurtransferase activity: A0A0E0FLI4, A0A0E0FQP5, A0A0E0FRU6, A0A0E0G018, A0A0E0G1U8, A0A0E0GCC3, A0A0E0GDD5, A0A0E0GUJ9, A0A0E0GVR3, A0A0E0HGI9, A0A0E0HVQ1, A0A0E0I1S2, A0A0E0ICU7, A0A0E0ID56, A0A0E0ID59, A0A0E0IEZ3, A0A0E0J9U7, A0A0E0JC83
Eukaryotic molybdopterin oxidoreductase, and Sulfurtransferase TST/MPST-like: A0A0E0FQP5, A0A0E0G1U8, A0A0E0GDD5, A0A0E0HVQ1, A0A0E0I1S2, A0A0E0ID56, A0A0E0ID59, A0A0E0IEZ3, A0A0E0J9U7, A0A0E0JC83
Nitrate reductase (NADH) activity, and Phosphoadenosine phosphosulphate reductase: A0A0E0FQP5, A0A0E0GDD5, A0A0E0I1S2, A0A0E0ID56, A0A0E0ID59
Sulfate assimilation, and Endoplasmic reticulum resident protein 29, C-terminal: A0A0E0FLA2, A0A0E0FLI3, A0A0E0GEF3, A0A0E0GIE4, A0A0E0GTI6, A0A0E0GX58, A0A0E0H3K7, A0A0E0HRV8, A0A0E0I2M4, A0A0E0J1Y9, A0A0E0J4L9
Adenylylsulfate kinase activity: A0A0E0FLI3, A0A0E0GIE4, A0A0E0GTI6, A0A0E0GX58, A0A0E0I2M4
MOSC domain, and Cytochrome b5, heme-binding site: A0A0E0FZI1, A0A0E0GAG2, A0A0E0GTX5, A0A0E0INM1, A0A0E0INM2, A0A0E0JAJ2
Mixed, incl. phosphatidylinositol-4-phosphate binding, and Stress-associated endoplasmic reticulum protein: A0A0E0G046, A0A0E0H7D5, A0A0E0HJ16, A0A0E0HJ18, A0A0E0HW72, A0A0E0HYF5, A0A0E0JBJ4
Mixed, incl. Skotomorphogenesis, and Leucine Rich Repeat: A0A0E0G9T5, A0A0E0GPF9, A0A0E0H9S4, A0A0E0J6Z7, A0A0E0JA98
Starch biosynthetic process, and Sucrose metabolic process: A0A0E0FFX1, A0A0E0FLN3, A0A0E0FPV1, A0A0E0FSE4, A0A0E0FVU1, rpl23, A0A0E0FZX6, A0A0E0G125, A0A0E0G2N4, A0A0E0G3X5, A0A0E0G7M7, A0A0E0G7S1, A0A0E0GBU9, A0A0E0GEG9, A0A0E0GFC7, A0A0E0GIY0, A0A0E0GM66, A0A0E0GMZ2, A0A0E0GN85, A0A0E0GNW4, A0A0E0GSQ2, A0A0E0GTG7, A0A0E0GU14, A0A0E0GY50, A0A0E0H0D6, A0A0E0H5A3, A0A0E0H674, A0A0E0H7V8, A0A0E0H9A6, A0A0E0HDZ3, A0A0E0HGY5, A0A0E0HH86, A0A0E0HIZ1, atpE, A0A0E0HLA6, A0A0E0HM38, A0A0E0HN08, A0A0E0HQV4, A0A0E0HR36, rps2, A0A0E0HU22, A0A0E0HVR5, A0A0E0HYN5, ycf4, A0A0E0I1W1, A0A0E0I3N9, A0A0E0I5B0, A0A0E0I819, A0A0E0I9Z7, rps19, A0A0E0IDA1, A0A0E0IHM7, A0A0E0IL24, A0A0E0INE2, A0A0E0IQA4, psaA, A0A0E0J028, A0A0E0J6N7, A0A0E0JBM9
Starch biosynthetic process, and Glycosyl transferases group 1: A0A0E0FFX1, A0A0E0FPV1, A0A0E0FSE4, A0A0E0FVU1, A0A0E0G3X5, A0A0E0G7M7, A0A0E0GBU9, A0A0E0GEG9, A0A0E0GIY0, A0A0E0GMZ2, A0A0E0GN85, A0A0E0GSQ2, A0A0E0GTG7, A0A0E0GU14, A0A0E0GY50, A0A0E0H0D6, A0A0E0H5A3, A0A0E0H674, A0A0E0H7V8, A0A0E0HDZ3, A0A0E0HGY5, A0A0E0HH86, A0A0E0HIZ1, atpE, A0A0E0HLA6, A0A0E0HM38, A0A0E0HN08, A0A0E0HQV4, A0A0E0HR36, rps2, A0A0E0HU22, A0A0E0HVR5, A0A0E0HYN5, ycf4, A0A0E0I5B0, A0A0E0I819, rps19, A0A0E0IDA1, A0A0E0IHM7, A0A0E0IL24, A0A0E0INE2, A0A0E0IQA4, psaA, A0A0E0J028, A0A0E0JBM9
Starch biosynthetic process, and Glycosyl transferases group 1: A0A0E0FFX1, A0A0E0FPV1, A0A0E0FSE4, A0A0E0FVU1, A0A0E0G3X5, A0A0E0G7M7, A0A0E0GBU9, A0A0E0GEG9, A0A0E0GSQ2, A0A0E0GTG7, A0A0E0GU14, A0A0E0GY50, A0A0E0H0D6, A0A0E0H674, A0A0E0H7V8, A0A0E0HDZ3, A0A0E0HGY5, A0A0E0HH86, A0A0E0HIZ1, atpE, A0A0E0HLA6, A0A0E0HM38, A0A0E0HN08, A0A0E0HQV4, rps2, A0A0E0HU22, A0A0E0HVR5, A0A0E0HYN5, ycf4, A0A0E0I5B0, A0A0E0I819, A0A0E0IDA1, A0A0E0IHM7, A0A0E0IL24, A0A0E0INE2, A0A0E0IQA4, psaA, A0A0E0J028
Starch biosynthesis, and Glycogen breakdown (glycogenolysis): A0A0E0FPV1, A0A0E0FSE4, A0A0E0FVU1, A0A0E0GSQ2, A0A0E0GTG7, A0A0E0GU14, A0A0E0GY50, A0A0E0H7V8, A0A0E0HGY5, A0A0E0HH86, A0A0E0HIZ1, atpE, A0A0E0HLA6, A0A0E0HM38, rps2, A0A0E0HU22, A0A0E0HYN5, ycf4, A0A0E0I5B0, A0A0E0IHM7, A0A0E0INE2, A0A0E0IQA4, psaA, A0A0E0J028
Mixed, incl. Glycogen metabolic process, and Phosphoglucomutase: A0A0E0FVU1, A0A0E0GSQ2, A0A0E0GTG7, A0A0E0GU14, A0A0E0GY50, A0A0E0HGY5, atpE, A0A0E0HM38, A0A0E0HU22, A0A0E0HYN5, ycf4, A0A0E0I5B0, A0A0E0IHM7, A0A0E0INE2, A0A0E0IQA4, A0A0E0J028
Glycogen metabolic process, and Phosphoglucomutase: A0A0E0FVU1, A0A0E0GSQ2, A0A0E0GTG7, A0A0E0GU14, A0A0E0GY50, ycf4, A0A0E0I5B0, A0A0E0IHM7, A0A0E0INE2, A0A0E0IQA4, A0A0E0J028
Phosphoglucomutase, and Carbohydrate phosphorylase: A0A0E0FVU1, A0A0E0GSQ2, A0A0E0GU14, A0A0E0I5B0, A0A0E0INE2, A0A0E0IQA4
NDP-glucose-starch glucosyltransferase activity, and Sucrose synthase: A0A0E0HGY5, atpE, A0A0E0HM38, A0A0E0HU22, A0A0E0HYN5
Glycoside hydrolase, family 13, N-terminal, and Carbohydrate binding domain: A0A0E0FFX1, A0A0E0G3X5, A0A0E0G7M7, A0A0E0GBU9, A0A0E0GEG9, A0A0E0H0D6, A0A0E0H674, A0A0E0HDZ3, A0A0E0HQV4, A0A0E0HVR5, A0A0E0I819, A0A0E0IDA1, A0A0E0IL24
Glycoside hydrolase, family 13, N-terminal: A0A0E0FFX1, A0A0E0G7M7, A0A0E0HDZ3, A0A0E0HVR5, A0A0E0I819, A0A0E0IL24
Sucrose phosphatase-like domain, and Sucrose synthase, plant/cyanobacteria: A0A0E0FLN3, rpl23, A0A0E0G125, A0A0E0G2N4, A0A0E0GFC7, A0A0E0GM66, A0A0E0GNW4, A0A0E0H9A6, A0A0E0I1W1, A0A0E0I9Z7
